L-methionine biosynthesis via de novo pathway in Rhodovulum euryhalinum

Class: Amino-acid biosynthesis. Proteins placed by automatic annotation (unreviewed entries).

Sub-pathway: L-homocysteine from O-succinyl-L-homoserine
Step 1 of 1. Genes: metZ (EV655_10372, A0A4R2KGX5)
  O-succinyl-L-homoserine + hydrogen sulfide = L-homocysteine + succinate [RHEA:27826]

Sub-pathway: L-homoserine from L-aspartate
Step 1 of 3: aspartate kinase (EC 2.7.2.4). Genes: EV655_10784 (A0A4R2KCD1)
  L-aspartate + ATP = 4-phospho-L-aspartate + ADP [RHEA:23776]
Step 2 of 3: aspartate-semialdehyde dehydrogenase (EC 1.2.1.11). Genes: asd (EV655_102106, A0A4R2KL79)
  L-aspartate 4-semialdehyde + phosphate + NADP(+) = 4-phospho-L-aspartate + NADPH + H(+) [RHEA:24284]

Sub-pathway: L-methionine from L-homocysteine (MetE route)
Step 1 of 1: 5-methyltetrahydropteroyltriglutamate--homocysteine S-methyltransferase (EC 2.1.1.14). Genes: metE (EV655_11591, A0A4R2KBM0)
  5-methyltetrahydropteroyltri-L-glutamate + L-homocysteine = tetrahydropteroyltri-L-glutamate + L-methionine [RHEA:21196]

Sub-pathway: L-methionine from L-homocysteine (MetH route)
Step 1 of 1: methionine synthase (EC 2.1.1.13). Genes: EV655_101277 (A0A4R2KNG6)
  (6S)-5-methyl-5,6,7,8-tetrahydrofolate + L-homocysteine = (6S)-5,6,7,8-tetrahydrofolate + L-methionine [RHEA:11172]

Sub-pathway: O-acetyl-L-homoserine from L-homoserine
Step 1 of 1: homoserine O-acetyltransferase (EC 2.3.1.31). Genes: metAA (EV655_11937, A0A4V2S9T7)
  L-homoserine + acetyl-CoA = O-acetyl-L-homoserine + CoA [RHEA:13701]

Not placed at a step:
Other members. Genes: EV655_10390 (A0A4R2KGI8)
